Organism: Cucumis sativus
Source: PlantRegMap
Method: promoter scan with the factor's binding motif, no further support

Genes with the motif in their promoter (216):
Cucsa.073220, Cucsa.101650, Cucsa.116900, Cucsa.102800, Cucsa.321420, Cucsa.130780, Cucsa.251290, Cucsa.025400, Cucsa.095940, Cucsa.128600, Cucsa.114760, Cucsa.074650, Cucsa.113060, Cucsa.103140, Cucsa.397710, Cucsa.123380, Cucsa.103520, Cucsa.097940, Cucsa.362950, Cucsa.094600, Cucsa.288990, Cucsa.384830, Cucsa.184590, Cucsa.116320, Cucsa.379000,
Cucsa.067120, Cucsa.313570, Cucsa.013930, Cucsa.278980, Cucsa.108050, Cucsa.133260, Cucsa.068490, Cucsa.212590, Cucsa.085770, Cucsa.132650, Cucsa.303460, Cucsa.320400, Cucsa.031620, Cucsa.352450, Cucsa.373420, Cucsa.377980, Cucsa.078720, Cucsa.068320, Cucsa.248440, Cucsa.356680, Cucsa.147790, Cucsa.360310, Cucsa.258690, Cucsa.334790, Cucsa.127950,
Cucsa.244600, Cucsa.090000, Cucsa.053300, Cucsa.319520, Cucsa.310210, Cucsa.206810, Cucsa.007810, Cucsa.099830, Cucsa.104310, Cucsa.391630, Cucsa.271810, Cucsa.363410, Cucsa.327120, Cucsa.275490, Cucsa.026020, Cucsa.358660, Cucsa.098550, Cucsa.104910, Cucsa.022920, Cucsa.370530, Cucsa.065730, Cucsa.309070, Cucsa.391670, Cucsa.352800, Cucsa.275650,
Cucsa.127850, Cucsa.018340, Cucsa.104890, Cucsa.394420, Cucsa.051240, Cucsa.004990, Cucsa.256490, Cucsa.255940, Cucsa.326100, Cucsa.042800, Cucsa.199930, Cucsa.282540, Cucsa.032510, Cucsa.102210, Cucsa.132430, Cucsa.126500, Cucsa.207370, Cucsa.141700, Cucsa.327900, Cucsa.034630, Cucsa.126190, Cucsa.057790, Cucsa.245710, Cucsa.300830, Cucsa.065620,
Cucsa.049840, Cucsa.340930, Cucsa.299410, Cucsa.286720, Cucsa.332550, Cucsa.001300, Cucsa.383220, Cucsa.050210, Cucsa.213540, Cucsa.180460, Cucsa.062040, Cucsa.176360, Cucsa.118970, Cucsa.352690, Cucsa.127460, Cucsa.307110, Cucsa.101770, Cucsa.285750, Cucsa.302920, Cucsa.199940, Cucsa.388260, Cucsa.146570, Cucsa.058440, Cucsa.271840, Cucsa.134870,
Cucsa.289160, Cucsa.340720, Cucsa.352790, Cucsa.377830, Cucsa.226270, Cucsa.050520, Cucsa.326030, Cucsa.175550, Cucsa.061630, Cucsa.340320, Cucsa.192410, Cucsa.249890, Cucsa.221380, Cucsa.032210, Cucsa.160570, Cucsa.204880, Cucsa.074850, Cucsa.203190, Cucsa.258790, Cucsa.394650, Cucsa.016500, Cucsa.086080, Cucsa.248880, Cucsa.199990, Cucsa.306850,
Cucsa.105960, Cucsa.102710, Cucsa.142100, Cucsa.095430, Cucsa.126460, Cucsa.123490, Cucsa.066110, Cucsa.102580, Cucsa.304210, Cucsa.352810, Cucsa.087930, Cucsa.034380, Cucsa.142550, Cucsa.341770, Cucsa.162650, Cucsa.086960, Cucsa.099600, Cucsa.048690, Cucsa.363420, Cucsa.029460, Cucsa.260190, Cucsa.163310, Cucsa.012790, Cucsa.077320, Cucsa.280810,
Cucsa.051020, Cucsa.156970, Cucsa.302490, Cucsa.157150, Cucsa.391960, Cucsa.283420, Cucsa.047720.2, Cucsa.148340, Cucsa.291780, Cucsa.178470, Cucsa.346060, Cucsa.104460, Cucsa.013920, Cucsa.045910, Cucsa.056250, Cucsa.145080, Cucsa.094130, Cucsa.318830, Cucsa.320590, Cucsa.332480, Cucsa.094430, Cucsa.322200, Cucsa.189380, Cucsa.364360, Cucsa.143720,
Cucsa.127580, Cucsa.337610, Cucsa.303720, Cucsa.184450, Cucsa.109800, Cucsa.075490, Cucsa.285760, Cucsa.232240, Cucsa.338650, Cucsa.397920, Cucsa.192190, Cucsa.091140, Cucsa.000890, Cucsa.048270, Cucsa.112850, Cucsa.360820

Regulon: Cucsa.302120 targets
